Regulon: ONIVA06G07190 targets (part 2 of 2)
Species: Oryza nivara
Database: PlantRegMap
Method: promoter scan with the factor's binding motif, no further support

Genes with the motif in their promoter, continued:
ONIVA05G14200, ONIVA05G14210, ONIVA05G14540, ONIVA05G14780, ONIVA05G14840, ONIVA05G15140, ONIVA05G15200, ONIVA05G15220, ONIVA05G15230, ONIVA05G15380, ONIVA05G15410, ONIVA05G15440, ONIVA05G15520, ONIVA05G15570, ONIVA05G15870, ONIVA05G15940, ONIVA05G15970, ONIVA05G16060, ONIVA05G16110, ONIVA05G16170, ONIVA05G16200, ONIVA05G16210, ONIVA05G16250, ONIVA05G16290, ONIVA05G16580,
ONIVA05G16620, ONIVA05G16630, ONIVA05G16660, ONIVA05G16700, ONIVA05G16900, ONIVA05G16910, ONIVA05G17430, ONIVA05G17510, ONIVA05G17590, ONIVA05G17650, ONIVA05G17760, ONIVA05G17820, ONIVA05G17860, ONIVA05G17920, ONIVA05G18050, ONIVA05G18060, ONIVA05G18140, ONIVA05G18170, ONIVA05G18460, ONIVA05G18580, ONIVA05G18680, ONIVA05G18860, ONIVA05G18940, ONIVA05G18950, ONIVA05G18990,
ONIVA05G19110, ONIVA05G19160, ONIVA05G19170, ONIVA05G19260, ONIVA05G19460, ONIVA05G19470, ONIVA05G19520, ONIVA05G19610, ONIVA05G19620, ONIVA05G19650, ONIVA05G19660, ONIVA05G19670, ONIVA05G19790, ONIVA05G20020, ONIVA05G20080, ONIVA05G20210, ONIVA05G20450, ONIVA05G20890, ONIVA05G20920, ONIVA05G20960, ONIVA05G21380, ONIVA05G21390, ONIVA05G21500, ONIVA05G21510, ONIVA05G21840,
ONIVA05G21850, ONIVA05G22070, ONIVA05G22440, ONIVA05G22460, ONIVA05G22690, ONIVA05G22920, ONIVA05G22940, ONIVA05G22980, ONIVA05G22990, ONIVA05G23120, ONIVA05G23270, ONIVA05G23510, ONIVA05G23520, ONIVA05G23580, ONIVA05G23730, ONIVA05G23870, ONIVA05G24150, ONIVA05G24730, ONIVA05G24740, ONIVA05G24780, ONIVA05G24920, ONIVA05G25070, ONIVA05G25110, ONIVA05G25210, ONIVA05G25410,
ONIVA05G25570, ONIVA05G25940, ONIVA05G26440, ONIVA05G26450, ONIVA05G26460, ONIVA05G26580, ONIVA05G26620, ONIVA05G26790, ONIVA05G26960, ONIVA05G27160, ONIVA05G27430, ONIVA05G27570, ONIVA05G27680, ONIVA05G27690, ONIVA05G27730, ONIVA05G28250, ONIVA05G28450, ONIVA05G28460, ONIVA05G28470, ONIVA05G28930, ONIVA05G29060, ONIVA05G29110, ONIVA05G29120, ONIVA05G29190, ONIVA05G29410,
ONIVA05G29600, ONIVA05G29640, ONIVA05G29700, ONIVA05G29910, ONIVA05G29930, ONIVA05G29960, ONIVA06G00010, ONIVA06G00240, ONIVA06G00490, ONIVA06G00590, ONIVA06G00610, ONIVA06G01580, ONIVA06G01800, ONIVA06G01980, ONIVA06G02180, ONIVA06G02950, ONIVA06G02970, ONIVA06G03120, ONIVA06G03270, ONIVA06G03460, ONIVA06G03510, ONIVA06G03660, ONIVA06G03720, ONIVA06G04050, ONIVA06G04060,
ONIVA06G04250, ONIVA06G04360, ONIVA06G04390, ONIVA06G04760, ONIVA06G04830, ONIVA06G05180, ONIVA06G05280, ONIVA06G05380, ONIVA06G05390, ONIVA06G05700, ONIVA06G05720, ONIVA06G05740, ONIVA06G05890, ONIVA06G06140, ONIVA06G06230, ONIVA06G06310, ONIVA06G06420, ONIVA06G06590, ONIVA06G06670, ONIVA06G06680, ONIVA06G06820, ONIVA06G06830, ONIVA06G06940, ONIVA06G07110, ONIVA06G07310,
ONIVA06G07520, ONIVA06G07700, ONIVA06G07790, ONIVA06G08240, ONIVA06G08420, ONIVA06G08540, ONIVA06G08700, ONIVA06G08950, ONIVA06G09030, ONIVA06G09200, ONIVA06G09230, ONIVA06G09270, ONIVA06G09400, ONIVA06G09530, ONIVA06G09630, ONIVA06G09680, ONIVA06G10080, ONIVA06G10090, ONIVA06G10160, ONIVA06G10310, ONIVA06G10360, ONIVA06G10520, ONIVA06G10640, ONIVA06G10740, ONIVA06G10790,
ONIVA06G11230, ONIVA06G11500, ONIVA06G11610, ONIVA06G11820, ONIVA06G11990, ONIVA06G12160, ONIVA06G12270, ONIVA06G12870, ONIVA06G12920, ONIVA06G12950, ONIVA06G13300, ONIVA06G13310, ONIVA06G13430, ONIVA06G13490, ONIVA06G13570, ONIVA06G13710, ONIVA06G13730, ONIVA06G13740, ONIVA06G14250, ONIVA06G14380, ONIVA06G14410, ONIVA06G14570, ONIVA06G14580, ONIVA06G14630, ONIVA06G14640,
ONIVA06G14700, ONIVA06G14750, ONIVA06G14760, ONIVA06G15060, ONIVA06G15240, ONIVA06G15270, ONIVA06G15320, ONIVA06G15470, ONIVA06G15670, ONIVA06G15760, ONIVA06G15800, ONIVA06G15940, ONIVA06G15970, ONIVA06G16110, ONIVA06G16340, ONIVA06G16370, ONIVA06G16450, ONIVA06G16530, ONIVA06G16780, ONIVA06G16790, ONIVA06G16810, ONIVA06G16880, ONIVA06G16890, ONIVA06G16940, ONIVA06G17280,
ONIVA06G17420, ONIVA06G17470, ONIVA06G17490, ONIVA06G17530, ONIVA06G18300, ONIVA06G18400, ONIVA06G18540, ONIVA06G18600, ONIVA06G18680, ONIVA06G18760, ONIVA06G18780, ONIVA06G18910, ONIVA06G18980, ONIVA06G19090, ONIVA06G19210, ONIVA06G19220, ONIVA06G19330, ONIVA06G19540, ONIVA06G19690, ONIVA06G19920, ONIVA06G19930, ONIVA06G20150, ONIVA06G20220, ONIVA06G20570, ONIVA06G20640,
ONIVA06G20690, ONIVA06G20790, ONIVA06G20800, ONIVA06G20960, ONIVA06G21010, ONIVA06G21030, ONIVA06G21450, ONIVA06G21610, ONIVA06G21770, ONIVA06G21790, ONIVA06G21900, ONIVA06G22130, ONIVA06G22210, ONIVA06G22650, ONIVA06G22760, ONIVA06G22780, ONIVA06G22840, ONIVA06G23180, ONIVA06G23270, ONIVA06G23340, ONIVA06G23620, ONIVA06G23770, ONIVA06G23830, ONIVA06G23920, ONIVA06G24100,
ONIVA06G24140, ONIVA06G24280, ONIVA06G24430, ONIVA06G24680, ONIVA06G24880, ONIVA06G24950, ONIVA06G25060, ONIVA06G25090, ONIVA06G25260, ONIVA06G25320, ONIVA06G25480, ONIVA06G25710, ONIVA06G25720, ONIVA06G25790, ONIVA06G25930, ONIVA06G26020, ONIVA06G26350, ONIVA06G26360, ONIVA06G26690, ONIVA06G26700, ONIVA06G26710, ONIVA06G26750, ONIVA06G26790, ONIVA06G26870, ONIVA06G26990,
ONIVA06G27020, ONIVA06G27170, ONIVA06G27460, ONIVA06G27480, ONIVA06G27490, ONIVA06G28140, ONIVA06G28320, ONIVA06G28330, ONIVA06G28530, ONIVA06G28640, ONIVA06G28670, ONIVA06G28680, ONIVA06G28690, ONIVA06G29100, ONIVA06G29110, ONIVA06G29270, ONIVA06G29350, ONIVA06G29360, ONIVA06G29460, ONIVA06G29780, ONIVA06G29870, ONIVA06G29900, ONIVA06G30000, ONIVA06G30010, ONIVA06G30200,
ONIVA06G30560, ONIVA06G30620, ONIVA06G30630, ONIVA06G30880, ONIVA06G31210, ONIVA06G31380, ONIVA07G00040, ONIVA07G00070, ONIVA07G00120, ONIVA07G00130, ONIVA07G00550, ONIVA07G00570, ONIVA07G00640, ONIVA07G01300, ONIVA07G01490, ONIVA07G01620, ONIVA07G01710, ONIVA07G02000, ONIVA07G02210, ONIVA07G02220, ONIVA07G02240, ONIVA07G02290, ONIVA07G02380, ONIVA07G02400, ONIVA07G02410,
ONIVA07G02550, ONIVA07G02710, ONIVA07G02720, ONIVA07G02790, ONIVA07G03670, ONIVA07G03700, ONIVA07G03850, ONIVA07G03890, ONIVA07G03940, ONIVA07G04240, ONIVA07G04630, ONIVA07G04760, ONIVA07G04770, ONIVA07G04910, ONIVA07G05030, ONIVA07G05400, ONIVA07G05410, ONIVA07G05520, ONIVA07G05550, ONIVA07G05580, ONIVA07G05940, ONIVA07G06050, ONIVA07G06150, ONIVA07G06260, ONIVA07G06410,
ONIVA07G06430, ONIVA07G06460, ONIVA07G06740, ONIVA07G06770, ONIVA07G07090, ONIVA07G07120, ONIVA07G07230, ONIVA07G07260, ONIVA07G07280, ONIVA07G07300, ONIVA07G07380, ONIVA07G07400, ONIVA07G07480, ONIVA07G07500, ONIVA07G07770, ONIVA07G07970, ONIVA07G07980, ONIVA07G08060, ONIVA07G08160, ONIVA07G08190, ONIVA07G08220, ONIVA07G08430, ONIVA07G08490, ONIVA07G08510, ONIVA07G08620,
ONIVA07G08870, ONIVA07G09050, ONIVA07G09270, ONIVA07G09360, ONIVA07G09390, ONIVA07G09590, ONIVA07G09630, ONIVA07G09640, ONIVA07G09770, ONIVA07G10170, ONIVA07G10180, ONIVA07G10590, ONIVA07G10600, ONIVA07G10640, ONIVA07G10700, ONIVA07G10780, ONIVA07G10830, ONIVA07G10840, ONIVA07G11610, ONIVA07G11880, ONIVA07G12360, ONIVA07G12400, ONIVA07G12760, ONIVA07G12780, ONIVA07G12790,
ONIVA07G12820, ONIVA07G12990, ONIVA07G13040, ONIVA07G13070, ONIVA07G13240, ONIVA07G13450, ONIVA07G13580, ONIVA07G13600, ONIVA07G13720, ONIVA07G13770, ONIVA07G13890, ONIVA07G14090, ONIVA07G14170, ONIVA07G14310, ONIVA07G14400, ONIVA07G14640, ONIVA07G14650, ONIVA07G14710, ONIVA07G14720, ONIVA07G14810, ONIVA07G14950, ONIVA07G14980, ONIVA07G15010, ONIVA07G15160, ONIVA07G15210,
ONIVA07G15230, ONIVA07G15500, ONIVA07G15690, ONIVA07G15760, ONIVA07G15910, ONIVA07G15940, ONIVA07G16170, ONIVA07G16630, ONIVA07G16670, ONIVA07G16780, ONIVA07G16860, ONIVA07G16920, ONIVA07G16940, ONIVA07G16980, ONIVA07G17170, ONIVA07G17270, ONIVA07G17370, ONIVA07G17380, ONIVA07G17480, ONIVA07G17540, ONIVA07G17550, ONIVA07G17640, ONIVA07G17960, ONIVA07G18190, ONIVA07G18380,
ONIVA07G18420, ONIVA07G18500, ONIVA07G18520, ONIVA07G18630, ONIVA07G18820, ONIVA07G18850, ONIVA07G18980, ONIVA07G19370, ONIVA07G19610, ONIVA07G19630, ONIVA07G19850, ONIVA07G19920, ONIVA07G19990, ONIVA07G20210, ONIVA07G20270, ONIVA07G20340, ONIVA07G20350, ONIVA07G20370, ONIVA07G20390, ONIVA07G20580, ONIVA07G20720, ONIVA07G20850, ONIVA07G20920, ONIVA07G20960, ONIVA07G21160,
ONIVA07G21240, ONIVA07G21440, ONIVA07G21580, ONIVA07G21720, ONIVA07G21850, ONIVA07G21870, ONIVA07G21890, ONIVA07G22390, ONIVA07G22700, ONIVA07G22870, ONIVA07G22890, ONIVA07G23180, ONIVA07G23350, ONIVA07G23860, ONIVA07G23970, ONIVA07G24070, ONIVA07G24090, ONIVA07G24200, ONIVA07G24340, ONIVA07G24410, ONIVA07G24690, ONIVA07G24710, ONIVA07G24750, ONIVA07G25000, ONIVA07G25400,
ONIVA07G25420, ONIVA07G25570, ONIVA07G25680, ONIVA07G25940, ONIVA07G26090, ONIVA07G26560, ONIVA07G26640, ONIVA07G26650, ONIVA07G26710, ONIVA08G00050, ONIVA08G00090, ONIVA08G00310, ONIVA08G00530, ONIVA08G00540, ONIVA08G00780, ONIVA08G01040, ONIVA08G01060, ONIVA08G01070, ONIVA08G01340, ONIVA08G01580, ONIVA08G01740, ONIVA08G01810, ONIVA08G01940, ONIVA08G01950, ONIVA08G02050,
ONIVA08G02540, ONIVA08G02550, ONIVA08G02740, ONIVA08G02970, ONIVA08G03240, ONIVA08G03260, ONIVA08G03330, ONIVA08G03500, ONIVA08G03650, ONIVA08G03940, ONIVA08G04010, ONIVA08G04020, ONIVA08G04100, ONIVA08G04150, ONIVA08G04270, ONIVA08G04440, ONIVA08G04480, ONIVA08G04610, ONIVA08G04840, ONIVA08G04900, ONIVA08G05100, ONIVA08G05260, ONIVA08G05360, ONIVA08G05500, ONIVA08G05810,
ONIVA08G05880, ONIVA08G06020, ONIVA08G06060, ONIVA08G06460, ONIVA08G06500, ONIVA08G06560, ONIVA08G06640, ONIVA08G06690, ONIVA08G06720, ONIVA08G06830, ONIVA08G07380, ONIVA08G07530, ONIVA08G07550, ONIVA08G07610, ONIVA08G07700, ONIVA08G07760, ONIVA08G07840, ONIVA08G08260, ONIVA08G08380, ONIVA08G08460, ONIVA08G08550, ONIVA08G08720, ONIVA08G09260, ONIVA08G09410, ONIVA08G09450,
ONIVA08G09540, ONIVA08G09600, ONIVA08G09690, ONIVA08G09700, ONIVA08G09840, ONIVA08G09850, ONIVA08G09900, ONIVA08G10030, ONIVA08G10160, ONIVA08G10170, ONIVA08G10240, ONIVA08G10280, ONIVA08G10930, ONIVA08G11020, ONIVA08G11030, ONIVA08G11080, ONIVA08G11090, ONIVA08G11180, ONIVA08G11200, ONIVA08G11350, ONIVA08G11600, ONIVA08G11660, ONIVA08G11930, ONIVA08G12200, ONIVA08G12570,
ONIVA08G12890, ONIVA08G13420, ONIVA08G13450, ONIVA08G13770, ONIVA08G13850, ONIVA08G14200, ONIVA08G14360, ONIVA08G14380, ONIVA08G14400, ONIVA08G14490, ONIVA08G14660, ONIVA08G15030, ONIVA08G15120, ONIVA08G15130, ONIVA08G15220, ONIVA08G15280, ONIVA08G15500, ONIVA08G15610, ONIVA08G15830, ONIVA08G15850, ONIVA08G16000, ONIVA08G16370, ONIVA08G16510, ONIVA08G16540, ONIVA08G16720,
ONIVA08G16860, ONIVA08G16880, ONIVA08G16970, ONIVA08G16980, ONIVA08G17000, ONIVA08G17060, ONIVA08G17160, ONIVA08G17370, ONIVA08G17450, ONIVA08G17690, ONIVA08G17710, ONIVA08G17720, ONIVA08G18340, ONIVA08G18360, ONIVA08G18520, ONIVA08G18540, ONIVA08G18960, ONIVA08G19000, ONIVA08G19160, ONIVA08G19260, ONIVA08G19460, ONIVA08G19810, ONIVA08G19860, ONIVA08G19930, ONIVA08G19940,
ONIVA08G20050, ONIVA08G20090, ONIVA08G20150, ONIVA08G20200, ONIVA08G20250, ONIVA08G20460, ONIVA08G20700, ONIVA08G20830, ONIVA08G20840, ONIVA08G21330, ONIVA08G21470, ONIVA08G21550, ONIVA08G21570, ONIVA08G21640, ONIVA08G21850, ONIVA08G21970, ONIVA08G22200, ONIVA08G22240, ONIVA08G22510, ONIVA08G22630, ONIVA08G22660, ONIVA08G22700, ONIVA08G22750, ONIVA08G22780, ONIVA08G22810,
ONIVA08G22970, ONIVA08G23020, ONIVA08G23080, ONIVA08G23250, ONIVA08G23260, ONIVA08G23400, ONIVA08G23510, ONIVA08G23810, ONIVA08G23820, ONIVA08G23910, ONIVA08G24020, ONIVA08G24390, ONIVA08G24980, ONIVA08G24990, ONIVA08G25150, ONIVA08G25270, ONIVA08G25380, ONIVA08G25710, ONIVA08G25790, ONIVA08G26020, ONIVA08G26550, ONIVA08G26560, ONIVA08G26720, ONIVA09G00240, ONIVA09G00400,
ONIVA09G00570, ONIVA09G00590, ONIVA09G00650, ONIVA09G00860, ONIVA09G00910, ONIVA09G01060, ONIVA09G01120, ONIVA09G01280, ONIVA09G01300, ONIVA09G01310, ONIVA09G01350, ONIVA09G01840, ONIVA09G02120, ONIVA09G02280, ONIVA09G02360, ONIVA09G02370, ONIVA09G02390, ONIVA09G02870, ONIVA09G03140, ONIVA09G03260, ONIVA09G03370, ONIVA09G03410, ONIVA09G03420, ONIVA09G03550, ONIVA09G03700,
ONIVA09G03720, ONIVA09G04130, ONIVA09G04140, ONIVA09G04200, ONIVA09G04330, ONIVA09G04440, ONIVA09G04520, ONIVA09G04530, ONIVA09G04540, ONIVA09G04550, ONIVA09G04630, ONIVA09G04970, ONIVA09G05010, ONIVA09G05140, ONIVA09G05320, ONIVA09G05370, ONIVA09G05600, ONIVA09G05620, ONIVA09G05630, ONIVA09G05930, ONIVA09G06020, ONIVA09G06140, ONIVA09G06150, ONIVA09G06250, ONIVA09G06430,
ONIVA09G07030, ONIVA09G07080, ONIVA09G07110, ONIVA09G07150, ONIVA09G07170, ONIVA09G07180, ONIVA09G07190, ONIVA09G07340, ONIVA09G07410, ONIVA09G07470, ONIVA09G07480, ONIVA09G07640, ONIVA09G07940, ONIVA09G08070, ONIVA09G08130, ONIVA09G08180, ONIVA09G08280, ONIVA09G08540, ONIVA09G08620, ONIVA09G08630, ONIVA09G08790, ONIVA09G08920, ONIVA09G09120, ONIVA09G09160, ONIVA09G09220,
ONIVA09G09270, ONIVA09G09330, ONIVA09G09340, ONIVA09G09410, ONIVA09G09500, ONIVA09G09560, ONIVA09G09580, ONIVA09G09690, ONIVA09G09730, ONIVA09G09840, ONIVA09G09920, ONIVA09G10010, ONIVA09G10240, ONIVA09G10950, ONIVA09G11160, ONIVA09G11340, ONIVA09G11960, ONIVA09G12040, ONIVA09G12060, ONIVA09G12100, ONIVA09G12390, ONIVA09G12650, ONIVA09G13120, ONIVA09G13140, ONIVA09G13440,
ONIVA09G13450, ONIVA09G13880, ONIVA09G13980, ONIVA09G14310, ONIVA09G14330, ONIVA09G14390, ONIVA09G14420, ONIVA09G14580, ONIVA09G14670, ONIVA09G14680, ONIVA09G14770, ONIVA09G14790, ONIVA09G14910, ONIVA09G15130, ONIVA09G15260, ONIVA09G15940, ONIVA09G15950, ONIVA09G16020, ONIVA09G16090, ONIVA09G16110, ONIVA09G16200, ONIVA09G16470, ONIVA09G16480, ONIVA09G16720, ONIVA09G16830,
ONIVA09G16840, ONIVA09G17090, ONIVA09G17400, ONIVA09G17430, ONIVA09G17500, ONIVA09G17530, ONIVA09G17850, ONIVA09G17900, ONIVA09G17940, ONIVA09G18020, ONIVA09G18150, ONIVA09G18240, ONIVA09G18270, ONIVA09G18290, ONIVA09G18690, ONIVA09G18700, ONIVA09G18920, ONIVA09G18970, ONIVA09G19310, ONIVA09G19390, ONIVA09G19540, ONIVA09G19730, ONIVA09G19870, ONIVA09G20060, ONIVA09G20140,
ONIVA09G20150, ONIVA09G20190, ONIVA09G20290, ONIVA09G20530, ONIVA09G20580, ONIVA09G20690, ONIVA09G20700, ONIVA10G00100, ONIVA10G00260, ONIVA10G00330, ONIVA10G00470, ONIVA10G00490, ONIVA10G00620, ONIVA10G00680, ONIVA10G00720, ONIVA10G00900, ONIVA10G01130, ONIVA10G01250, ONIVA10G01500, ONIVA10G01520, ONIVA10G01910, ONIVA10G01970, ONIVA10G02110, ONIVA10G02370, ONIVA10G02610,
ONIVA10G02630, ONIVA10G02710, ONIVA10G02750, ONIVA10G02840, ONIVA10G02850, ONIVA10G02900, ONIVA10G02910, ONIVA10G03010, ONIVA10G03140, ONIVA10G03150, ONIVA10G03210, ONIVA10G03280, ONIVA10G03390, ONIVA10G03600, ONIVA10G03760, ONIVA10G04070, ONIVA10G04080, ONIVA10G04340, ONIVA10G04430, ONIVA10G04800, ONIVA10G04890, ONIVA10G05360, ONIVA10G05370, ONIVA10G05570, ONIVA10G05580,
ONIVA10G05820, ONIVA10G05860, ONIVA10G05920, ONIVA10G06040, ONIVA10G06240, ONIVA10G06290, ONIVA10G06370, ONIVA10G06530, ONIVA10G07180, ONIVA10G07250, ONIVA10G07430, ONIVA10G08070, ONIVA10G08570, ONIVA10G08800, ONIVA10G08820, ONIVA10G08850, ONIVA10G08860, ONIVA10G09390, ONIVA10G09750, ONIVA10G09880, ONIVA10G09960, ONIVA10G10160, ONIVA10G10440, ONIVA10G10490, ONIVA10G10530,
ONIVA10G10710, ONIVA10G10980, ONIVA10G11010, ONIVA10G11210, ONIVA10G11410, ONIVA10G11420, ONIVA10G11540, ONIVA10G11590, ONIVA10G12030, ONIVA10G12080, ONIVA10G12100, ONIVA10G12110, ONIVA10G12460, ONIVA10G12540, ONIVA10G12670, ONIVA10G12880, ONIVA10G12890, ONIVA10G12900, ONIVA10G12980, ONIVA10G13010, ONIVA10G13210, ONIVA10G13490, ONIVA10G13900, ONIVA10G14220, ONIVA10G14430,
ONIVA10G14790, ONIVA10G14900, ONIVA10G15050, ONIVA10G15270, ONIVA10G15350, ONIVA10G15550, ONIVA10G15780, ONIVA10G16330, ONIVA10G16380, ONIVA10G16650, ONIVA10G16670, ONIVA10G16740, ONIVA10G16970, ONIVA10G17170, ONIVA10G17290, ONIVA10G17510, ONIVA10G17560, ONIVA10G17630, ONIVA10G17640, ONIVA10G17730, ONIVA10G18020, ONIVA10G18150, ONIVA10G18310, ONIVA10G18740, ONIVA10G18950,
ONIVA10G19090, ONIVA10G19190, ONIVA10G19300, ONIVA10G19400, ONIVA10G19410, ONIVA10G19730, ONIVA10G20240, ONIVA10G20250, ONIVA10G20410, ONIVA10G20630, ONIVA10G20640, ONIVA10G20890, ONIVA10G20960, ONIVA10G21180, ONIVA10G21390, ONIVA10G21540, ONIVA10G21580, ONIVA10G21630, ONIVA10G21850, ONIVA10G22110, ONIVA10G22190, ONIVA10G22200, ONIVA11G00030, ONIVA11G00090, ONIVA11G00130,
ONIVA11G00230, ONIVA11G00830, ONIVA11G00990, ONIVA11G01360, ONIVA11G01370, ONIVA11G01380, ONIVA11G01500, ONIVA11G01530, ONIVA11G01550, ONIVA11G01850, ONIVA11G02200, ONIVA11G02840, ONIVA11G02970, ONIVA11G03090, ONIVA11G03310, ONIVA11G03620, ONIVA11G03640, ONIVA11G03710, ONIVA11G03880, ONIVA11G03920, ONIVA11G04180, ONIVA11G04340, ONIVA11G04560, ONIVA11G04620, ONIVA11G04630,
ONIVA11G04850, ONIVA11G05260, ONIVA11G05400, ONIVA11G05990, ONIVA11G06120, ONIVA11G06350, ONIVA11G06360, ONIVA11G06510, ONIVA11G06590, ONIVA11G06730, ONIVA11G06780, ONIVA11G06790, ONIVA11G07200, ONIVA11G07610, ONIVA11G07760, ONIVA11G07870, ONIVA11G08040, ONIVA11G08290, ONIVA11G08370, ONIVA11G08570, ONIVA11G08920, ONIVA11G08930, ONIVA11G08960, ONIVA11G09140, ONIVA11G09220,
ONIVA11G09390, ONIVA11G09400, ONIVA11G09470, ONIVA11G09490, ONIVA11G09610, ONIVA11G09620, ONIVA11G09810, ONIVA11G09890, ONIVA11G10000, ONIVA11G10530, ONIVA11G10580, ONIVA11G10590, ONIVA11G10650, ONIVA11G10790, ONIVA11G10820, ONIVA11G10880, ONIVA11G11100, ONIVA11G11170, ONIVA11G11270, ONIVA11G11840, ONIVA11G11920, ONIVA11G11960, ONIVA11G11990, ONIVA11G12490, ONIVA11G12520,
ONIVA11G12690, ONIVA11G12850, ONIVA11G12870, ONIVA11G13020, ONIVA11G13030, ONIVA11G13090, ONIVA11G13220, ONIVA11G13380, ONIVA11G13570, ONIVA11G13820, ONIVA11G13890, ONIVA11G13990, ONIVA11G14600, ONIVA11G14640, ONIVA11G14670, ONIVA11G14710, ONIVA11G15050, ONIVA11G15120, ONIVA11G15160, ONIVA11G15200, ONIVA11G15330, ONIVA11G15730, ONIVA11G15850, ONIVA11G15890, ONIVA11G15990,
ONIVA11G16110, ONIVA11G16150, ONIVA11G16210, ONIVA11G16220, ONIVA11G16560, ONIVA11G16710, ONIVA11G16730, ONIVA11G16800, ONIVA11G16910, ONIVA11G16990, ONIVA11G17110, ONIVA11G17350, ONIVA11G17470, ONIVA11G17920, ONIVA11G18020, ONIVA11G18140, ONIVA11G18170, ONIVA11G18420, ONIVA11G18440, ONIVA11G18600, ONIVA11G19030, ONIVA11G19160, ONIVA11G19480, ONIVA11G19520, ONIVA11G19630,
ONIVA11G19660, ONIVA11G20210, ONIVA11G20480, ONIVA11G20860, ONIVA11G21290, ONIVA11G21350, ONIVA11G21360, ONIVA11G21370, ONIVA11G21380, ONIVA11G21410, ONIVA11G21630, ONIVA11G21690, ONIVA11G21780, ONIVA11G21840, ONIVA11G21880, ONIVA11G21990, ONIVA11G22110, ONIVA11G22210, ONIVA11G22330, ONIVA11G22590, ONIVA11G22690, ONIVA11G22850, ONIVA11G23370, ONIVA12G00150, ONIVA12G00310,
ONIVA12G00380, ONIVA12G00410, ONIVA12G00520, ONIVA12G00790, ONIVA12G00890, ONIVA12G00910, ONIVA12G00930, ONIVA12G00980, ONIVA12G01640, ONIVA12G01650, ONIVA12G01870, ONIVA12G01990, ONIVA12G02010, ONIVA12G02040, ONIVA12G02090, ONIVA12G02450, ONIVA12G02470, ONIVA12G02670, ONIVA12G02790, ONIVA12G02840, ONIVA12G02960, ONIVA12G03270, ONIVA12G03280, ONIVA12G03300, ONIVA12G03340,
ONIVA12G03420, ONIVA12G03630, ONIVA12G03640, ONIVA12G03740, ONIVA12G03960, ONIVA12G04380, ONIVA12G04390, ONIVA12G04420, ONIVA12G04610, ONIVA12G04660, ONIVA12G04980, ONIVA12G05100, ONIVA12G05200, ONIVA12G05320, ONIVA12G05730, ONIVA12G06090, ONIVA12G06180, ONIVA12G06410, ONIVA12G06470, ONIVA12G06590, ONIVA12G06620, ONIVA12G06740, ONIVA12G06780, ONIVA12G06830, ONIVA12G06900,
ONIVA12G06970, ONIVA12G07160, ONIVA12G07260, ONIVA12G07290, ONIVA12G07300, ONIVA12G07310, ONIVA12G07440, ONIVA12G07450, ONIVA12G07460, ONIVA12G07980, ONIVA12G08570, ONIVA12G08580, ONIVA12G09050, ONIVA12G09270, ONIVA12G09280, ONIVA12G09380, ONIVA12G09460, ONIVA12G09540, ONIVA12G09560, ONIVA12G09750, ONIVA12G09980, ONIVA12G10140, ONIVA12G10180, ONIVA12G10250, ONIVA12G10540,
ONIVA12G10580, ONIVA12G10610, ONIVA12G10620, ONIVA12G10690, ONIVA12G10760, ONIVA12G11060, ONIVA12G11070, ONIVA12G11420, ONIVA12G11730, ONIVA12G11770, ONIVA12G11800, ONIVA12G11940, ONIVA12G12140, ONIVA12G12190, ONIVA12G12390, ONIVA12G12430, ONIVA12G12690, ONIVA12G12700, ONIVA12G12710, ONIVA12G12800, ONIVA12G12820, ONIVA12G12920, ONIVA12G12990, ONIVA12G13070, ONIVA12G13120,
ONIVA12G13190, ONIVA12G13260, ONIVA12G13450, ONIVA12G13690, ONIVA12G13700, ONIVA12G13850, ONIVA12G13860, ONIVA12G13920, ONIVA12G13960, ONIVA12G14040, ONIVA12G14190, ONIVA12G14300, ONIVA12G14310, ONIVA12G14530, ONIVA12G14680, ONIVA12G14710, ONIVA12G15120, ONIVA12G15300, ONIVA12G15460, ONIVA12G15700, ONIVA12G15770, ONIVA12G16010, ONIVA12G16130, ONIVA12G16200, ONIVA12G16350,
ONIVA12G16540, ONIVA12G16640, ONIVA12G16660, ONIVA12G17310, ONIVA12G17610, ONIVA12G17630, ONIVA12G17790, ONIVA12G18130, ONIVA12G18150, ONIVA12G18220, ONIVA12G18510, ONIVA12G18520, ONIVA12G18610, ONIVA12G18670, ONIVA12G18790, ONIVA12G18810, ONIVA12G18890
